One subsystem of Path2Models BMID000000140622, a genome-scale metabolic model of Babesia bovis T2Bo: 7 reactions and 2 genes.
The model assigns no subsystems; reactions are grouped by the KEGG pathway of their KEGG reaction, so a group may be only a fragment of its pathway. Arrows are two-way because the pipeline did not curate directions.

1. dihydrofolate:NAD+ oxidoreductase, EC 1.5.1.3
   H(+) + NADH(2-) + folate <-> dihydrofolate(2-) + NAD(+)  (intracellular)
   Genes: BBOV_II000780

2. 5,6,7,8-tetrahydrofolate:NAD+ oxidoreductase, EC 1.5.1.3
   H(+) + NADH(2-) + dihydrofolate(2-) <-> (6S)-5,6,7,8-tetrahydrofolate + NAD(+)  (intracellular)
   Genes: BBOV_II000780

3. 5,6,7,8-tetrahydrofolate:NAD+ oxidoreductase, EC 1.5.1.3
   2 H(+) + 2 NADH(2-) + folate <-> (6S)-5,6,7,8-tetrahydrofolate + 2 NAD(+)  (intracellular)
   Genes: BBOV_II000780

4. 5,6,7,8-tetrahydrofolate:NADP+ oxidoreductase, EC 1.5.1.3
   H(+) + dihydrofolate(2-) + NADPH <-> NADP(+) + (6S)-5,6,7,8-tetrahydrofolate  (intracellular)
   Genes: BBOV_II000780

5. dihydrofolate:NADP+ oxidoreductase, EC 1.5.1.3
   H(+) + NADPH + folate <-> dihydrofolate(2-) + NADP(+)  (intracellular)
   Genes: BBOV_II000780

6. 5,6,7,8-tetrahydrofolate:NADP+ oxidoreductase, EC 1.5.1.3
   2 H(+) + 2 NADPH + folate <-> 2 NADP(+) + (6S)-5,6,7,8-tetrahydrofolate  (intracellular)
   Genes: BBOV_II000780

7. 2-Amino-4-hydroxy-6-(erythro-1,2,3-trihydroxypropyl) dihydropteridine triphosphate phosphohydrolase (alkaline optimum), EC 3.1.3.1
   3 H2O + 7,8-dihydroneopterin 3'-triphosphate(4-) <-> 2 H(+) + 3 phosphate + 7,8-dihydroneopterin  (intracellular)
   Genes: BBOV_I003300

Subsystem: Folate biosynthesis